9925 (GEMsforTrophicLevels): Metabolism of other amino acids
Organism: Capra hircus
22 reactions and 30 genes.

reaction | equation | compartment | EC | gene rule | PMID
HMR_7128 | ATP + H+ + selenate => adenylylselenate + PPi | cytosol | 2.7.7.4 | PAPSS1 or PAPSS2 | -
HMR_7129 | adenylylselenate + ATP => 3-phosphoadenylylselenate + ADP + H+ | cytosol | 2.7.1.25 | PAPSS1 or PAPSS2 | -
HMR_7130 | 3-phosphoadenylylselenate + NADPH => H+ + NADP+ + PAP + selenite | cytosol | - | - | -
HMR_7131 | 4 H+ + 3 NADPH + selenite <=> 3 H2O + 3 NADP+ + selenide | cytosol | 1.8.1.9 | TXNRD2 or TXNRD3 or TXNRD1 | -
HMR_7132 | ATP + H2O + selenide => AMP + Pi + selenophosphate | cytosol | 2.7.9.3 | ENSCHIG00000017125 or SEPHS2 or SEPHS1 | -
HMR_7133 | alanine + H+ + pyridoxal-phosphate + selenide <=> pyridoxine-phosphate + selenocysteine | cytosol | 4.4.1.16 | SCLY | -
HMR_7134 | H2O + selenocystathionine <=> 2-oxobutyrate + H+ + NH3 + selenocysteine | cytosol | 4.4.1.1 | CTH | -
HMR_7137 | H2O + selenomethionine <=> 2-oxobutyrate + H+ + methaneselenol + NH3 | cytosol | 4.4.1.1 | CTH | -
HMR_7140 | H+ + SAH + se-methyl-L-selenocysteine <=> SAM + selenocysteine | cytosol | 2.1.1.9 | - | -
HMR_7135 | H2O + selenocystathionine => selenohomocysteine + serine | cytosol | 4.2.1.22 | CBS | -
HMR_7136 | H2O + se-adenosyl-L-selenohomocysteine <=> adenosine + selenohomocysteine | cytosol | 3.3.1.1 | AHCYL2 or AHCYL1 or AHCY | -
HMR_7138 | H+ + NADPH + O2 + selenomethionine => H2O + NADP+ + selenomethionine-se-oxide | cytosol | 1.14.13.8 | FMO1 or FMO5 or LOC102173111 or FMO2 or FMO4 | 17173378, 15037206
HMR_7139 | ATP + H2O + selenomethionine <=> Pi + PPi + se-adenosylselenomethionine | cytosol | 2.5.1.6 | MAT1A or MAT2A or MAT2B | -
HMR_7141 | H2O + se-methyl-L-selenocysteine => H+ + methaneselenol + NH3 + pyruvate | cytosol | 4.4.1.16 | SCLY | -
HMR_7620 | ATP + selenomethionine + tRNA(met) => AMP + PPi + selenomethionyl-tRNA(met) | cytosol | 6.1.1.10 | MARS2 or MARS1 | -
HMR_7647 | D-alanine + H2O + O2 => H+ + H2O2 + NH3 + pyruvate | peroxisome | 1.4.3.3 | DAO | -
HMR_8640 | DNA + se-adenosylselenomethionine => DNA-5-methylcytosine + H+ + se-adenosyl-L-selenohomocysteine | nucleus | 2.1.1.37 | (DNMT3B and DNMT1) or DNMT3A or TRDMT1 or DNMT3L | -
HMR_8689 | D-arginine + H2O + O2 => 5-guanidino-2-oxopentanoate + H+ + H2O2 + NH3 | peroxisome | 1.4.3.3 | DAO | -
HMR_8690 | D-ornithine + H2O + O2 => 5-amino-2-oxopentanoic acid + H+ + H2O2 + NH3 | peroxisome | 1.4.3.3 | DAO | -
RN0002N: Methionine Synthase | 5-methyl-THF + selenohomocysteine => H+ + THF + selenomethionine | nucleus | 2.1.1.13 | - | -
RN0002R: Methionine Synthase | 5-methyl-THF + selenohomocysteine => H+ + selenomethionine + THF | endoplasmic reticulum | 2.1.1.13 | - | -
RN0001R: Flavin-Containing Monooxygenase | H+ + NADPH + O2 + selenomethionine => H2O + NADP+ + selenomethionine-se-oxide | endoplasmic reticulum | 1.14.13.8 | FMO1 or FMO5 or LOC102173111 or FMO2 or FMO4 | -